EMBL GEMs Erythrobacter longus DSM 6997: Transport, extracellular
Organism: Erythrobacter longus DSM 6997
31 reactions and 12 genes.
The model file names no subsystems; reactions are grouped by the subsystem or pathway that their identifiers have in BiGG, VMH, KEGG or MetaCyc, so a group may be only a fragment of its pathway.

reaction | equation | compartment | EC | gene rule | PMID
Acetaldehyde reversible transport | Acetaldehyde [extracellular space] <=> Acetaldehyde [cytosol] | several | - | none (spontaneous) | -
L alanine reversible transport via proton symport | L-Alanine [extracellular space] + H+ [extracellular space] <=> L-Alanine [cytosol] + H+ [cytosol] | several | - | WP_034961052.1 | -
Alanine-Sodium symporter | L-Alanine [extracellular space] + Sodium [extracellular space] => L-Alanine [cytosol] + Sodium [cytosol] | several | - | WP_034961052.1 | -
L arganine reversible transport via proton symport | L-Arginine [extracellular space] + H+ [extracellular space] => L-Arginine [cytosol] + H+ [cytosol] | several | - | WP_034960973.1 | -
ARGtiDF | L-Arginine [extracellular space] <=> L-Arginine [cytosol] | several | - | WP_034960973.1 | -
Aspartate transport via proton symport (2 H) | L-Aspartate [extracellular space] + 2 H+ [extracellular space] => L-Aspartate [cytosol] + 2 H+ [cytosol] | several | - | WP_034962119.1 | -
Choline transport via proton symport | Choline [extracellular space] + H+ [extracellular space] <=> Choline [cytosol] + H+ [cytosol] | several | - | WP_081853288.1 | -
CO2 transporter via diffusion | CO2 [extracellular space] <=> CO2 [cytosol] | several | - | none (spontaneous) | -
Deoxyadenosine transport in via proton symport | Deoxyadenosine [extracellular space] + H+ [extracellular space] => Deoxyadenosine [cytosol] + H+ [cytosol] | several | - | WP_034961081.1 | -
Deoxycytidine transport in via proton symport | Deoxycytidine [extracellular space] + H+ [extracellular space] => Deoxycytidine [cytosol] + H+ [cytosol] | several | - | WP_034961081.1 | -
Deoxyuridine transport in via proton symport | Deoxyuridine [extracellular space] + H+ [extracellular space] => Deoxyuridine [cytosol] + H+ [cytosol] | several | - | WP_034961081.1 | -
Ethanolamine transport via diffusion  extracellular | Ethanolamine [extracellular space] <=> Ethanolamine [cytosol] | several | - | - | -
Fumarate transport via proton symport (2 H) | Fumarate [extracellular space] + 2 H+ [extracellular space] => Fumarate [cytosol] + 2 H+ [cytosol] | several | - | WP_034962119.1 | -
Glycine reversible transport via proton symport | Glycine [extracellular space] + H+ [extracellular space] <=> Glycine [cytosol] + H+ [cytosol] | several | - | WP_034961052.1 | -
H2O transport via diffusion | H2O [extracellular space] <=> H2O [cytosol] | several | - | none (spontaneous) | -
H2St | Hydrogen sulfide [extracellular space] <=> Hydrogen sulfide [cytosol] | several | - | none (spontaneous) | -
Potassium reversible transport  via proton symport | H+ [extracellular space] + Potassium [extracellular space] => H+ [cytosol] + Potassium [cytosol] | several | - | WP_051699079.1 | -
Lactose transport via proton symport | H+ [extracellular space] + Lactose [extracellular space] <=> H+ [cytosol] + Lactose [cytosol] | several | - | - | -
LYStiDF | L-Lysine [extracellular space] <=> L-Lysine [cytosol] | several | - | WP_034960973.1 | -
Malate transport via proton symport (2 H) | 2 H+ [extracellular space] + L-Malate [extracellular space] => 2 H+ [cytosol] + L-Malate [cytosol] | several | - | WP_034962119.1 | -
Ammonia reversible transport | Ammonium [extracellular space] <=> Ammonium [cytosol] | several | - | WP_034962384.1 (can also be spontaneous) | -
O2 transport  diffusion | O2 [extracellular space] <=> O2 [cytosol] | several | - | none (spontaneous) | -
Ornithine transport via diffusion | Ornithine [extracellular space] <=> Ornithine [cytosol] | several | - | WP_034960973.1 | -
Phosphate reversible transport via symport | H+ [extracellular space] + Phosphate [extracellular space] <=> H+ [cytosol] + Phosphate [cytosol] | several | - | WP_034958508.1 | -
Pantothenate reversible transport via proton symport | H+ [extracellular space] + (R)-Pantothenate [extracellular space] <=> H+ [cytosol] + (R)-Pantothenate [cytosol] | several | - | - | -
L proline reversible transport via proton symport | H+ [extracellular space] + L-Proline [extracellular space] <=> H+ [cytosol] + L-Proline [cytosol] | several | - | WP_034959712.1 or WP_051698858.1 | -
SO4t4 2 | 2 Sodium [extracellular space] + Sulfate [extracellular space] => 2 Sodium [cytosol] + Sulfate [cytosol] | several | - | WP_034957556.1 | -
Spermidine transport out via proton antiport | Spermidine [cytosol] + H+ [extracellular space] => H+ [cytosol] + Spermidine [extracellular space] | several | - | WP_051698840.1 | -
Succinate transport via proton symport (2 H) | 2 H+ [extracellular space] + Succinate [extracellular space] => 2 H+ [cytosol] + Succinate [cytosol] | several | - | WP_034962119.1 | -
Succinate transport via proton symport | H+ [extracellular space] + Succinate [extracellular space] <=> H+ [cytosol] + Succinate [cytosol] | several | - | WP_034962119.1 | -
Uridine transport in via proton symport | H+ [extracellular space] + Uridine [extracellular space] => H+ [cytosol] + Uridine [cytosol] | several | - | WP_034961081.1 | -